A KEGG organism pathway
Organism: Rickettsia typhi B9991CWPP (Prokaryotes > Bacteria > Alphaproteobacteria > Rickettsia)
Genes are placed on KEGG's reference pathway by orthology. The organism may not use every step.

## Genes
rpsA (RTB9991CWPP_02465): 30S ribosomal protein S1 [K02945]
rpsB (RTB9991CWPP_00235): 30S ribosomal protein S2 [K02967]
rpsC (RTB9991CWPP_03115): 30S ribosomal protein S3 [K02982]
rpsD (RTB9991CWPP_01645): 30S ribosomal protein S4 [K02986]
rpsE (RTB9991CWPP_03060): 30S ribosomal protein S5 [K02988]
rpsF (RTB9991CWPP_00445): 30S ribosomal protein S6 [K02990]
RTB9991CWPP_00595: 30S ribosomal protein S7 [K02992]
rpsH (RTB9991CWPP_03075): 30S ribosomal protein S8 [K02994]
rpsI (RTB9991CWPP_01105): 30S ribosomal protein S9 [K02996]
rpsJ (RTB9991CWPP_03150): 30S ribosomal protein S10 [K02946]
RTB9991CWPP_03030: 30S ribosomal protein S11 [K02948]
rpsL (RTB9991CWPP_00590): 30S ribosomal protein S12 [K02950]
rpsM (RTB9991CWPP_03035): 30S ribosomal protein S13 [K02952]
rpsN (RTB9991CWPP_03080): 30S ribosomal protein S14 [K02954]
rpsO (RTB9991CWPP_02385): 30S ribosomal protein S15 [K02956]
rpsP (RTB9991CWPP_04165): 30S ribosomal protein S16 [K02959]
rpsQ (RTB9991CWPP_03100): 30S ribosomal protein S17 [K02961]
rpsR (RTB9991CWPP_00440): 30S ribosomal protein S18 [K02963]
rpsS (RTB9991CWPP_03125): 30S ribosomal protein S19 [K02965]
rpsT (RTB9991CWPP_03015): 30S ribosomal protein S20 [K02968]
rpsU (RTB9991CWPP_02910): 30S ribosomal protein S21 [K02970]
rplA (RTB9991CWPP_00620): 50S ribosomal protein L1 [K02863]
rplB (RTB9991CWPP_03130): 50S ribosomal protein L2 [K02886]
rplC (RTB9991CWPP_03145): 50S ribosomal protein L3 [K02906]
rplD (RTB9991CWPP_03140): 50S ribosomal protein L4 [K02926]
rplE (RTB9991CWPP_03085): 50S ribosomal protein L5 [K02931]
rplF (RTB9991CWPP_03070): 50S ribosomal protein L6 [K02933]
rplL (RTB9991CWPP_00630): 50S ribosomal protein L7/L12 [K02935]
rplI (RTB9991CWPP_00435): 50S ribosomal protein L9 [K02939]
rplJ (RTB9991CWPP_00625): 50S ribosomal protein L10 [K02864]
rplK (RTB9991CWPP_00615): 50S ribosomal protein L11 [K02867]
rplM (RTB9991CWPP_01100): 50S ribosomal protein L13 [K02871]
rplN (RTB9991CWPP_03095): 50S ribosomal protein L14 [K02874]
rplO (RTB9991CWPP_03050): 50S ribosomal protein L15 [K02876]
rplP (RTB9991CWPP_03110): 50S ribosomal protein L16 [K02878]
rplQ (RTB9991CWPP_03020): 50S ribosomal protein L17 [K02879]
rplR (RTB9991CWPP_03065): 50S ribosomal protein L18 [K02881]
rplS (RTB9991CWPP_00110): 50S ribosomal protein L19 [K02884]
rplT (RTB9991CWPP_02880): 50S ribosomal protein L20 [K02887]
rplU (RTB9991CWPP_03540): 50S ribosomal protein L21 [K02888]
rplV (RTB9991CWPP_03120): 50S ribosomal protein L22 [K02890]
rplW (RTB9991CWPP_03135): 50S ribosomal protein L23 [K02892]
rplX (RTB9991CWPP_03090): 50S ribosomal protein L24 [K02895]
RTB9991CWPP_02865: 50S ribosomal protein L25/general stress protein Ctc [K02897]
rpmA (RTB9991CWPP_03545): 50S ribosomal protein L27 [K02899]
rpmB (RTB9991CWPP_00175): 50S ribosomal protein L28 [K02902]
RTB9991CWPP_03105: 50S ribosomal protein L29 [K02904]
rpmD (RTB9991CWPP_03055): 50S ribosomal protein L30 [K02907]
RTB9991CWPP_00170: 50S ribosomal protein L31 [K02909]
rpmF (RTB9991CWPP_03655): 50S ribosomal protein L32 [K02911]
rpmG (RTB9991CWPP_04170): 50S ribosomal protein L33 [K02913]
rpmH (RTB9991CWPP_02885): 50S ribosomal protein L34 [K02914]
rpmI (RTB9991CWPP_02875): 50S ribosomal protein L35 [K02916]
rpmJ (RTB9991CWPP_02185): 50S ribosomal protein L36 [K02919]
RTB9991CWPPr04280: 16S ribosomal RNA [K01977]
RTB9991CWPPr04282: 23S ribosomal RNA [K01980]
RTB9991CWPPr04278: 5S ribosomal RNA [K01985]

Name of this pathway: Ribosome - Rickettsia typhi B9991CWPP
KEGG pathway rtb03010
Class: Genetic Information Processing > Translation
